# Cell cycle organisation > cytokinesis > phragmoplast disassembly > NACK-PQR signalling pathway > MAPKK-kinase (NPK/ANP)

Organism: Saccharum spontaneum
Source: MapMan bin assignment (PLAZA 5.0)

Genes assigned to this bin (2):
- Sspon.02G0015280-1A
- Sspon.02G0015280-4D

Identifier: 13.4.4.1.2
Parent bin: Cell cycle organisation > cytokinesis > phragmoplast disassembly > NACK-PQR signalling pathway
